AGORA2 Proteus vulgaris MGYG HGUT 02516: Pyrimidine catabolism
Organism: Proteus vulgaris MGYG HGUT 02516
11 reactions and 8 genes.
Reactions are grouped by the subsystem they have in other AGORA2 strains.

1. Cytosine Deaminase (CSND), EC 3.5.4.1
   cytosine + Water + proton → Ammonium + uracil  (cytoplasm)
   Genes: Proteus_vulgaris_MGYG_HGUT_02516__.RAST.CDS.567

2. DUTP Diphosphatase (DUTPDP), EC 3.6.1.-, 3.6.1.23, 3.6.1.9
   dUTP + Water → dUMP + proton + Diphosphate  (cytoplasm)
   Genes: Proteus_vulgaris_MGYG_HGUT_02516__.RAST.CDS.3059

3. 5-Nucleotidase (dUMP) (NTD1), EC 3.1.3.5, 3.1.3.89
   dUMP + Water → Deoxyuridine + hydrogenphosphate  (cytoplasm)
   Genes: Proteus_vulgaris_MGYG_HGUT_02516__.RAST.CDS.2110 or Proteus_vulgaris_MGYG_HGUT_02516__.RAST.CDS.1801 or Proteus_vulgaris_MGYG_HGUT_02516__.RAST.CDS.1272 or Proteus_vulgaris_MGYG_HGUT_02516__.RAST.CDS.1850

4. 5-Methylcytosine aminohydrolase (MCSNAH1r), EC 3.5.4.1
   5-Methylcytosine + Water + proton → Ammonium + Thymine  (cytoplasm)
   Genes: Proteus_vulgaris_MGYG_HGUT_02516__.RAST.CDS.567

5. Thymidine Phosphorylase (TMDPP), EC 2.4.2.2, 2.4.2.4
   hydrogenphosphate + Thymidine ⇌ 2-Deoxy-D-ribose 1-phosphate + Thymine  (cytoplasm)
   Genes: Proteus_vulgaris_MGYG_HGUT_02516__.RAST.CDS.2512

6. 5-Nucleotidase (UMP) (NTD2), EC 3.1.3.5
   Water + UMP → hydrogenphosphate + Uridine  (cytoplasm)
   Genes: Proteus_vulgaris_MGYG_HGUT_02516__.RAST.CDS.1801 or Proteus_vulgaris_MGYG_HGUT_02516__.RAST.CDS.1272 or Proteus_vulgaris_MGYG_HGUT_02516__.RAST.CDS.2110

7. 5-Nucleotidase (dCMP) (NTD3), EC 3.1.3.5, 3.1.3.89
   dCMP + Water → Deoxycytidine + hydrogenphosphate  (cytoplasm)
   Genes: Proteus_vulgaris_MGYG_HGUT_02516__.RAST.CDS.1272 or Proteus_vulgaris_MGYG_HGUT_02516__.RAST.CDS.1801 or Proteus_vulgaris_MGYG_HGUT_02516__.RAST.CDS.2110

8. Deoxycytidine Deaminase (DCYTD), EC 3.5.4.5
   Deoxycytidine + Water + proton → Deoxyuridine + Ammonium  (cytoplasm)
   Genes: Proteus_vulgaris_MGYG_HGUT_02516__.RAST.CDS.1408

9. 5-Nucleotidase (CMP) (NTD4), EC 3.1.3.5, 3.1.3.91
   CMP + Water → Cytidine + hydrogenphosphate  (cytoplasm)
   Genes: Proteus_vulgaris_MGYG_HGUT_02516__.RAST.CDS.2110 or Proteus_vulgaris_MGYG_HGUT_02516__.RAST.CDS.1272 or Proteus_vulgaris_MGYG_HGUT_02516__.RAST.CDS.1801

10. Cytidine Deaminase (CYTD), EC 3.5.4.5
   Cytidine + Water + proton → Ammonium + Uridine  (cytoplasm)
   Genes: Proteus_vulgaris_MGYG_HGUT_02516__.RAST.CDS.1408

11. 5-Nucleotidase (dTMP) (NTD5), EC 3.1.3.35, 3.1.3.5, 3.1.3.89
   dTMP + Water → hydrogenphosphate + Thymidine  (cytoplasm)
   Genes: Proteus_vulgaris_MGYG_HGUT_02516__.RAST.CDS.2110 or Proteus_vulgaris_MGYG_HGUT_02516__.RAST.CDS.1272 or Proteus_vulgaris_MGYG_HGUT_02516__.RAST.CDS.1801

Genes: Proteus_vulgaris_MGYG_HGUT_02516__.RAST.CDS.567, Proteus_vulgaris_MGYG_HGUT_02516__.RAST.CDS.1408, Proteus_vulgaris_MGYG_HGUT_02516__.RAST.CDS.3059, Proteus_vulgaris_MGYG_HGUT_02516__.RAST.CDS.2110, Proteus_vulgaris_MGYG_HGUT_02516__.RAST.CDS.1801, Proteus_vulgaris_MGYG_HGUT_02516__.RAST.CDS.1272, Proteus_vulgaris_MGYG_HGUT_02516__.RAST.CDS.1850, Proteus_vulgaris_MGYG_HGUT_02516__.RAST.CDS.2512